Pyruvate metabolism in Komagataeibacter hansenii ATCC 23769
Subsystem of EMBL GEMs Komagataeibacter hansenii ATCC 23769, a genome-scale metabolic model of Komagataeibacter hansenii ATCC 23769. It holds 12 reactions and 12 genes.
The model file names no subsystems; reactions are grouped by the subsystem or pathway that their identifiers have in BiGG, VMH, KEGG or MetaCyc, so a group may be only a fragment of its pathway.

- Acetate + ATP ⇌ Acetyl phosphate + ADP in the cytosol. Acetate kinase (EC 2.7.2.15), encoded by WP_040511172.1.
- Acetyl-CoA + Phosphate ⇌ Acetyl phosphate + CoA in the cytosol. Phosphotransacetylase (EC 2.3.1.8), encoded by WP_080545502.1.
- Acetate + ATP + CoA → Acetyl-CoA + AMP + Diphosphate in the cytosol. Acetyl-CoA synthetase (EC 6.2.1.1), encoded by WP_003619712.1.
- Acetate + Succinyl-CoA ⇌ Acetyl-CoA + Succinate in the cytosol. Succinyl-CoA:acetate CoA transferase (EC 2.8.3.18), encoded by IFJ82_RS07095.
- Acetol + H+ + NADPH → (S)-Propane-1,2-diol + NADP+ in the cytosol. Aldose reductase (acetol), no gene assigned.
- FAD + L-Malate → FADH2 + Oxaloacetate in the cytosol. (S)-Malate:(acceptor) oxidoreductase (EC 1.1.5.4), encoded by WP_040511587.1.
- H+ + Oxaloacetate → CO2 + Pyruvate in the cytosol. Oxaloacetate decarboxylase (EC 4.1.1.3), encoded by WP_003617879.1.
- D-Lactate + NAD+ ⇌ H+ + NADH + Pyruvate in the cytosol. D-lactate dehydrogenase (EC 1.1.1.28), encoded by WP_040511096.1.
- H+ + Pyruvate → Acetaldehyde + CO2 in the cytosol. Pyruvate decarboxylase (EC 4.1.1.1), encoded by WP_003621300.1.
- Acetaldehyde + H+ + NADH → Ethanol + NAD+ in the cytosol. Alcohol dehydrogenase  reverse rxn  acetaldehyde   ethanol (EC 1.1.1.71), encoded by adhP or WP_003621311.1.
- Ethanol + NAD+ ⇌ Acetaldehyde + H+ + NADH in the cytosol. Alcohol dehydrogenase (ethanol) (EC 1.1.1.71), encoded by WP_003618980.1 or adhP or WP_003621311.1 or WP_040510397.1.
- Reduced glutathione + D-Lactaldehyde + NAD+ ⇌ H+ + (R)-S-Lactoylglutathione + NADH in the cytosol. D-Lactaldehyde NAD+ oxidoreductase (glutathione-formylating), encoded by WP_003618980.1.

Genes: WP_040511172.1, WP_003619712.1, adhP, WP_003621311.1, WP_003618980.1, WP_040510397.1, WP_040511587.1, WP_040511096.1, WP_003617879.1, WP_080545502.1, WP_003621300.1, IFJ82_RS07095